Organism: Brassica rapa
Source: MapMan bin assignment (PLAZA 5.0)

Genes assigned to this bin (21):
BraA01t02481Z BraA03t11511Z BraA03t11540Z BraA04t16057Z BraA04t16105Z BraA04t18605Z BraA05t19217Z BraA06t23925Z BraA06t24638Z BraA06t25038Z BraA06t25678Z BraA06t25914Z BraA07t29986Z BraA07t30558Z BraA07t31597Z BraA08t34937Z BraA08t35311Z BraA09t37418Z BraA09t40387Z BraA09t40446Z BraA09t41849Z

MapMan bin: Phytohormone action > cytokinin > perception and signal transduction > A-type ARR response negative regulator
Identifier: 11.4.2.5
Parent bin: Phytohormone action > cytokinin > perception and signal transduction
